Fatty acid beta-oxidation in Roseicella aquatilis

Class: Lipid metabolism. Proteins placed by automatic annotation (unreviewed entries).

Member: 3-hydroxyacyl-CoA dehydrogenase (EC 1.1.1.35). Genes: EXY23_00450 (A0A4R4DWD9), EXY23_01140 (A0A4R4DZC8)
  a (3S)-3-hydroxyacyl-CoA + NAD(+) = a 3-oxoacyl-CoA + NADH + H(+) [RHEA:22432]
